Histidine metabolism in unclassified Gemmiger (metagenomic species pangenome msp_1520)
Subsystem of Gut microbiome atlas model msp_1520, a genome-scale metabolic model of unclassified Gemmiger (metagenomic species pangenome msp_1520). It holds 6 reactions.
The model file names no subsystems; reactions are grouped by the subsystem or pathway that their identifiers have in BiGG, VMH, KEGG or MetaCyc, so a group may be only a fragment of its pathway.

1. L-Histidinol-phosphate phosphohydrolase, EC 3.1.3.15
   H2O + L-histidinol-phosphate -> Phosphate + H+ + L-Histidinol  (cytosol)

2. Phosphoribosyl-ATP pyrophosphohydrolase, EC 3.6.1.31
   H2O + Phosphoribosyl-ATP -> PPi + Phosphoribosyl-AMP  (cytosol)

3. 1-(5-phospho-D-ribosyl)-AMP 1,6-hydrolase, EC 3.5.4.19
   H2O + Phosphoribosyl-AMP <-> phosphoribosylformiminoaicar-phosphate  (cytosol)

4. N-(5'-Phospho-D-ribosylformimino)-5-amino-1-, EC 5.3.1.16
   phosphoribosylformiminoaicar-phosphate <-> phosphoribulosylformimino-AICAR-phosphate  (cytosol)

5. Imidazole-glycerol-3-phosphate synthase, EC 2.4.2.-, 4.1.3.-, 4.3.2.10
   L-Glutamine + phosphoribulosylformimino-AICAR-phosphate -> L-Glutamate + H+ + D-erythro-imidazol-glycerol-phosphate + AICAR  (cytosol)

6. Imidazole acetaldehyde:NAD+ oxidoreductase, EC 1.2.1.3
   H2O + NAD + Imidazole acetaldehyde -> NADH + 2 H+ + 4-Imidazoleacetate  (cytosol)